Organism: Penicillium digitatum PHI26. Proteins placed by automatic annotation (unreviewed entries).

Sub-pathway: (S)-dihydroorotate from bicarbonate
Step 2 of 3: aspartate carbamoyltransferase (EC 2.1.3.2); carbamoyl-phosphate synthase (glutamine-hydrolyzing) (EC 6.3.5.5); carbamoyl-phosphate synthase (ammonia) (EC 6.3.4.16); glutaminase (EC 3.5.1.2). Genes: PDIG_14100 (K9GSE1)
  carbamoyl phosphate + L-aspartate = N-carbamoyl-L-aspartate + phosphate + H(+) [RHEA:20013]
  hydrogencarbonate + L-glutamine + 2 ATP + H2O = carbamoyl phosphate + L-glutamate + 2 ADP + phosphate + 2 H(+) [RHEA:18633]
  hydrogencarbonate + NH4(+) + 2 ATP = carbamoyl phosphate + 2 ADP + phosphate + 2 H(+) [RHEA:18029]
  L-glutamine + H2O = L-glutamate + NH4(+) [RHEA:15889]

Sub-pathway: orotate from (S)-dihydroorotate (quinone route)
Step 1 of 1: dihydroorotate dehydrogenase (quinone) (EC 1.3.5.2). Genes: PDIG_29220 (K9GJU9)
  (S)-dihydroorotate + a quinone = orotate + a quinol [RHEA:30187]

Sub-pathway: UMP from orotate
Step 1 of 2: orotate phosphoribosyltransferase (EC 2.4.2.10). Genes: PDIG_06100 (K9GWX4)
  orotidine 5'-phosphate + diphosphate = orotate + 5-phospho-alpha-D-ribose 1-diphosphate [RHEA:10380]
Step 2 of 2: orotidine-5'-phosphate decarboxylase (EC 4.1.1.23). Genes: PDIG_38390 (K9FY65)
  orotidine 5'-phosphate + H(+) = UMP + CO2 [RHEA:11596]

Not placed at a step:
Other members. Genes: PDIG_36390 (K9GG22)

Pathway: UMP biosynthesis via de novo pathway (pyrimidine metabolism) in Penicillium digitatum PHI26.
